Urea cycle in Illadopsis cleaveri

Class: Nitrogen metabolism. Proteins placed by automatic annotation (unreviewed entries).

Sub-pathway: (N(omega)-L-arginino)succinate from L-aspartate and L-citrulline
Step 1 of 1: argininosuccinate synthase (EC 6.3.4.5). Genes: Ass1 (ILLCLE_R07450, A0A7L1BI92)
  L-citrulline + L-aspartate + ATP = 2-(N(omega)-L-arginino)succinate + AMP + diphosphate + H(+) [RHEA:10932]
